Pathway: Biotin metabolism - Roseiflexus sp. RS-1
KEGG pathway rrs00780
Organism: Roseiflexus sp. RS-1 (Prokaryotes > Bacteria > Chloroflexota > Roseiflexus)
The steps and any description are KEGG's general ones. This genome's genes are matched to them by orthology.
Class: Metabolism > Metabolism of cofactors and vitamins

Biotin (vitamin H or vitamin B7) is the essential cofactor of biotin-dependent carboxylases, such as pyruvate carboxylase and acetyl-CoA carboxylase. Mammals cannot synthesize biotin, while in bacteria, fungi, and plants it is synthesized from pimelate thioester through different pathways. In E. coli and many organisms, pimelate thioester is derived from malonyl-ACP. The pathway starts with the methylation to malonyl-ACP methyl ester, followed by the fatty acid chain elongation cycle to form pimeloyl-ACP methyl ester, which is then demethylated to form pimeloyl-ACP. Pimeloyl-ACP is converted to biotin through the final four steps in the biotin bicyclic ring assembly, which are conserved among biotin-producing organisms. In B. subtilis, biotin is derived from pimeloyl-ACP formed by oxidative cleavage of long-chain acyl-ACPs. Some bacteria synthesize biotin from pimeloyl-CoA derived from pimelate. Biotin is covalently attached to biotin-dependent carboxylase by biotin protein ligase, also known as holocarboxylase synthase in mammals, to form an active holocarboxylase. After degradation of the biotinylated carboxylase into biocytin, it is further degraded by biotinidase to release free biotin, which is recycled in holocarboxylase synthesis. Biotin is catabolized by beta-oxidation of the valeric acid side chain or oxidation of sulfur in the heterocyclic ring.

Pimeloyl-ACP biosynthesis, BioC-BioH pathway, malonyl-ACP => pimeloyl-ACP (module M00572, partly present)
(1) Malonyl-[acyl-carrier protein] => Malonyl-[acp] methyl ester. Reaction R09543. No gene is listed for this step.
(2) Malonyl-[acp] methyl ester => 3-Ketoglutaryl-[acp] methyl ester. Malonyl-[acp] methyl ester + Malonyl-[acyl-carrier protein] <=> 3-Ketoglutaryl-[acp] methyl ester + CO2 + Acyl-carrier protein (R10115, EC 2.3.1.179). Catalysed by 3-oxoacyl-[acyl-carrier-protein] synthase II: RoseRS_4603, RoseRS_3468, RoseRS_3590, RoseRS_0750.
(3) 3-Ketoglutaryl-[acp] methyl ester => 3-Hydroxyglutaryl-[acp] methyl ester. 3-Ketoglutaryl-[acp] methyl ester + NADPH + H+ <=> 3-Hydroxyglutaryl-[acp] methyl ester + NADP+ (R10116, EC 1.1.1.100). Catalysed by 3-oxoacyl-[acyl-carrier protein] reductase: RoseRS_0479, RoseRS_2882, RoseRS_0987, RoseRS_1126, RoseRS_4552, RoseRS_4347, RoseRS_2289, RoseRS_1807.
(4) 3-Hydroxyglutaryl-[acp] methyl ester => Enoylglutaryl-[acp] methyl ester. 3-Hydroxyglutaryl-[acp] methyl ester <=> Enoylglutaryl-[acp] methyl ester + H2O (R10117, EC 4.2.1.59). Catalysed by 3-hydroxyacyl-[acyl-carrier-protein] dehydratase: RoseRS_3122.
(5) Enoylglutaryl-[acp] methyl ester => Glutaryl-[acp] methyl ester. Enoylglutaryl-[acp] methyl ester + NADPH + H+ <=> Glutaryl-[acp] methyl ester + NADP+ (R10118, EC 1.3.1.10). Catalysed by enoyl-[acyl-carrier protein] reductase I: RoseRS_1555.
(6) Glutaryl-[acp] methyl ester => 3-Ketopimeloyl-[acp] methyl ester. Glutaryl-[acp] methyl ester + Malonyl-[acyl-carrier protein] <=> 3-Ketopimeloyl-[acp] methyl ester + CO2 + Acyl-carrier protein (R10119, EC 2.3.1.179). Catalysed by 3-oxoacyl-[acyl-carrier-protein] synthase II: RoseRS_4603, RoseRS_3468, RoseRS_3590, RoseRS_0750.
(7) 3-Ketopimeloyl-[acp] methyl ester => 3-Hydroxypimeloyl-[acp] methyl ester. 3-Ketopimeloyl-[acp] methyl ester + NADPH + H+ <=> 3-Hydroxypimeloyl-[acp] methyl ester + NADP+ (R10120, EC 1.1.1.100). Catalysed by 3-oxoacyl-[acyl-carrier protein] reductase: RoseRS_0479, RoseRS_2882, RoseRS_0987, RoseRS_1126, RoseRS_4552, RoseRS_4347, RoseRS_2289, RoseRS_1807.
(8) 3-Hydroxypimeloyl-[acp] methyl ester => Enoylpimeloyl-[acp] methyl ester. 3-Hydroxypimeloyl-[acp] methyl ester <=> Enoylpimeloyl-[acp] methyl ester + H2O (R10121, EC 4.2.1.59). Catalysed by 3-hydroxyacyl-[acyl-carrier-protein] dehydratase: RoseRS_3122.
(9) Enoylpimeloyl-[acp] methyl ester => Pimeloyl-[acyl-carrier protein] methyl ester. Enoylpimeloyl-[acp] methyl ester + NADPH + H+ <=> Pimeloyl-[acyl-carrier protein] methyl ester + NADP+ (R10122, EC 1.3.1.10). Catalysed by enoyl-[acyl-carrier protein] reductase I: RoseRS_1555.
(10) Pimeloyl-[acyl-carrier protein] methyl ester => Pimeloyl-[acyl-carrier protein]. Reaction R09725. No gene is listed for this step.

Further reactions
  Biotin => Biotinyl-5'-AMP. ATP + Biotin <=> Diphosphate + Biotinyl-5'-AMP (R01074, EC 6.3.4.15). Catalysed by BirA family transcriptional regulator, biotin operon repressor / biotin---[acetyl-CoA-carboxylase] ligase: RoseRS_4051.
  Biotinyl-5'-AMP => Holo-[carboxylase]. Biotinyl-5'-AMP + Apo-[carboxylase] <=> AMP + Holo-[carboxylase] (R05145, EC 6.3.4.15). Catalysed by BirA family transcriptional regulator, biotin operon repressor / biotin---[acetyl-CoA-carboxylase] ligase: RoseRS_4051.
